Pathway: Phosphotransferase system (PTS) - Mannheimia succiniciproducens
KEGG pathway msu02060
Organism: Mannheimia succiniciproducens (Prokaryotes > Bacteria > other Gammaproteobacteria > Basfia)
Genes are placed on KEGG's reference pathway by orthology. The organism may not use every step.
Class: Environmental Information Processing > Membrane transport

Interactions and regulation (reference wiring, genes placed by orthology):
- Key: -> activation, -| inhibition, => induced expression, =| repressed expression, --- binding, -+- dissociation, ..> indirect effect, -/- lost interaction, ... state change.
- ptsA -> fruB (phosphorylation)
- fruB -> nagE; ptsG; the complex of ptsG + nagE; mtlA; the complex of MS0616 [manZ]/MS2377 [manZ] + MS0617 [manY]/MS2378 [manY] + MS0618 [manX]/MS2379 [manX]; the complex of sgaT + ptsN + sgaT/sgaB (phosphorylation)
- nagE is linked to D-Glucose 6-phosphate (relation type not given)
- The complex of MS0616 [manZ]/MS2377 [manZ] + MS0617 [manY]/MS2378 [manY] + MS0618 [manX]/MS2379 [manX] is linked to D-Mannose 6-phosphate (relation type not given)
- nagE is linked to Maltose 6'-phosphate/D-Glucose 6-phosphate (relation type not given)
- ptsG is linked to Sucrose 6-phosphate (relation type not given)
- nagE is linked to Arbutin 6-phosphate/Salicin 6-phosphate/6-Phospho-beta-D-glucosyl-(1,4)-D-glucose (relation type not given)
- nagE is linked to N-Acetylmuramic acid 6-phosphate (relation type not given)
- The complex of ptsG + nagE is linked to alpha,alpha'-Trehalose 6-phosphate (relation type not given)
- mtlA is linked to D-Mannitol 1-phosphate (relation type not given)
- The complex of sgaT + ptsN + sgaT/sgaB is linked to L-Ascorbate 6-phosphate (relation type not given)
- ptsA -> ptsN/fruB (phosphorylation)
- ptsN/fruB -> fruA (phosphorylation)
- D-Glucose is linked to nagE (relation type not given)
- D-Mannose is linked to the complex of MS0616 [manZ]/MS2377 [manZ] + MS0617 [manY]/MS2378 [manY] + MS0618 [manX]/MS2379 [manX] (relation type not given)
- fruK is linked to beta-D-Fructose 1,6-bisphosphate (relation type not given)
- Maltose/D-Glucose is linked to nagE (relation type not given)
- Sucrose is linked to ptsG (relation type not given)
- Arbutin/Salicin/Cellobiose is linked to nagE (relation type not given)
- Nitrogen is linked to ptsN (relation type not given)
- alpha,alpha-Trehalose is linked to the complex of ptsG + nagE (relation type not given)
- N-Acetylmuramate is linked to nagE (relation type not given)
- Mannitol is linked to mtlA (relation type not given)
- Ascorbate is linked to the complex of sgaT + ptsN + sgaT/sgaB (relation type not given)

Genes:
- ptsA (MS1509): PtsA protein [K08483; EC 2.7.3.9]
- fruB (MS1510): FruB protein [K02784]
- nagE (MS1408): NagE protein [K02777; EC 2.7.1.-]
- nagE (MS1508): NagE protein [K02777; EC 2.7.1.-]
- ptsG (MS0784): PtsG protein [K02810; EC 2.7.1.211]
- ptsG (MS1237): PtsG protein [K02819; EC 2.7.1.201]
- mtlA (MS0411): MtlA protein [K02800; EC 2.7.1.197]
- MS0618: unknown [K02794; EC 2.7.1.191]
- MS2379: unknown [K02794; EC 2.7.1.191]
- MS0617: unknown [K02795]
- MS2378: unknown [K02795]
- MS0616: unknown [K02796]
- MS2377: unknown [K02796]
- ptsN (MS0021): PtsN protein [K02821; EC 2.7.1.194]
- ptsN (MS0149): PtsN protein [K02821; EC 2.7.1.194]
- sgaT (MS0022): SgaT protein [K02822, K03475; EC 2.7.1.194]
- sgaB (MS0150): SgaB protein [K02822; EC 2.7.1.194]
- sgaT (MS0151): SgaT protein [K03475]
- ptsN (MS2180): PtsN protein [K11183; EC 2.7.1.202]
- fruA (MS2178): FruA protein [K02770; EC 2.7.1.202]
- fruK (MS2179): FruK protein [K00882; EC 2.7.1.56]
- ptsN (MS1717): PtsN protein [K02806; EC 2.7.1.-]
